MapMan bin: Multi-process regulation > phosphatidylinositol and inositol phosphate system > biosynthesis > myo-inositol-1-phosphate synthase (MIPS)
Species: Avicennia marina
Database: MapMan bin assignment (PLAZA 5.0)
Identifier: 27.5.1.3
Parent bin: Multi-process regulation > phosphatidylinositol and inositol phosphate system > biosynthesis

Genes assigned to this bin (2):
- MSTRG.2554
- MSTRG.23330
